A KEGG organism pathway
Organism: Parasedimentitalea psychrophila (Prokaryotes > Bacteria > Alphaproteobacteria > Parasedimentitalea)
Genes are placed on KEGG's reference pathway by orthology. The organism may not use every step.

## Reactions
* 5-Methylphenazine-1-carboxylate => Pyocyanine. 5-Methylphenazine-1-carboxylate + NADH + Oxygen <=> Pyocyanine + NAD+ + CO2 + H2O (R11346, EC 1.14.13.218). Catalysed by 5-methylphenazine-1-carboxylate 1-monooxygenase: QPJ95_07060.
* Chorismate => Anthranilate. Chorismate + L-Glutamine <=> Anthranilate + Pyruvate + L-Glutamate (R00986, EC 4.1.3.27). Catalysed by anthranilate synthase component I: trpE (QPJ95_20855); anthranilate synthase component II: QPJ95_20870.
* Phenazine-1-carboxylate => 1-Hydroxyphenazine. Phenazine-1-carboxylate + NADH + Oxygen + H+ <=> 1-Hydroxyphenazine + NAD+ + CO2 + H2O (R11578, EC 1.14.13.218). Catalysed by 5-methylphenazine-1-carboxylate 1-monooxygenase: QPJ95_07060.

The pathway described above: Phenazine biosynthesis - Parasedimentitalea psychrophila
KEGG pathway ppso00405
Class: Metabolism > Biosynthesis of other secondary metabolites
